Organism: Cutibacterium granulosum DSM 20700. Proteins placed by automatic annotation (unreviewed entries).

Sub-pathway: D-glyceraldehyde 3-phosphate and glycerone phosphate from D-glucose
Step 2 of 4: glucose-6-phosphate isomerase (EC 5.3.1.9). Genes: pgi (H641_04136, U1FD32), pgi (H641_04131, U1GJS1)
  alpha-D-glucose 6-phosphate = beta-D-fructose 6-phosphate [RHEA:11816]
Step 3 of 4: diphosphate--fructose-6-phosphate 1-phosphotransferase (EC 2.7.1.90). Genes: pfp (H641_01286, U1FG64)
  beta-D-fructose 6-phosphate + diphosphate = beta-D-fructose 1,6-bisphosphate + phosphate + H(+) [RHEA:13613]
Step 3 of 4: 6-phosphofructokinase (EC 2.7.1.11). Genes: pfkA (H641_03460, U1FCF5), H641_02868 (U1FD31)
  beta-D-fructose 6-phosphate + ATP = beta-D-fructose 1,6-bisphosphate + ADP + H(+) [RHEA:16109]
Step 4 of 4: fructose-bisphosphate aldolase (EC 4.1.2.13). Genes: H641_04568 (U1GFN0)
  beta-D-fructose 1,6-bisphosphate = D-glyceraldehyde 3-phosphate + dihydroxyacetone phosphate [RHEA:14729]

Sub-pathway: D-glyceraldehyde 3-phosphate from glycerone phosphate
Step 1 of 1: triose-phosphate isomerase (EC 5.3.1.1). Genes: tpiA (H641_06740, U1GGV1)
  D-glyceraldehyde 3-phosphate = dihydroxyacetone phosphate [RHEA:18585]

Sub-pathway: pyruvate from D-glyceraldehyde 3-phosphate
Step 2 of 5: phosphoglycerate kinase (EC 2.7.2.3). Genes: pgk (H641_06735, U1F9C7)
  (2R)-3-phosphoglycerate + ATP = (2R)-3-phospho-glyceroyl phosphate + ADP [RHEA:14801]
Step 3 of 5: phosphoglycerate mutase (2,3-diphosphoglycerate-dependent) (EC 5.4.2.11); phosphoglycerate mutase (2,3-diphosphoglycerate-independent) (EC 5.4.2.12). Genes: H641_04618 (U1FCV1)
  (2R)-2-phosphoglycerate = (2R)-3-phosphoglycerate [RHEA:15901]
Step 4 of 5: phosphopyruvate hydratase (EC 4.2.1.11). Genes: eno (H641_09210, U1F899)
  (2R)-2-phosphoglycerate = phosphoenolpyruvate + H2O [RHEA:10164]
Step 5 of 5: pyruvate kinase (EC 2.7.1.40). Genes: H641_06608 (U1F9H5)
  pyruvate + ATP = phosphoenolpyruvate + ADP + H(+) [RHEA:18157]

Not placed at a step:
Other members. Genes: H641_04513 (U1EZ60)

Pathway: glycolysis (carbohydrate degradation) in Cutibacterium granulosum DSM 20700.
